Protoporphyrin-IX biosynthesis in Lysinibacillus composti

Class: Porphyrin-containing compound metabolism. Proteins placed by automatic annotation (unreviewed entries).

Sub-pathway: 5-aminolevulinate from L-glutamyl-tRNA(Glu)
Step 1 of 2: glutamyl-tRNA reductase (EC 1.2.1.70). Genes: hemA (EBB45_02650, A0A3N9UKJ9)
  (S)-4-amino-5-oxopentanoate + tRNA(Glu) + NADP(+) = L-glutamyl-tRNA(Glu) + NADPH + H(+) [RHEA:12344]
Step 2 of 2: glutamate-1-semialdehyde 2,1-aminomutase (EC 5.4.3.8). Genes: hemL (EBB45_19810, A0A3N9U2S8), hemL (EBB45_02625, A0A3N9UKH1)
  (S)-4-amino-5-oxopentanoate = 5-aminolevulinate [RHEA:14265]

Sub-pathway: coproporphyrinogen-III from 5-aminolevulinate
Step 1 of 4: porphobilinogen synthase (EC 4.2.1.24). Genes: hemB (EBB45_02630, A0A3N9UKI1)
  2 5-aminolevulinate = porphobilinogen + 2 H2O + H(+) [RHEA:24064]
Step 3 of 4: uroporphyrinogen-III synthase (EC 4.2.1.75). Genes: EBB45_02635 (A0A3N9UKV8)
  hydroxymethylbilane = uroporphyrinogen III + H2O [RHEA:18965]
Step 4 of 4: uroporphyrinogen decarboxylase (EC 4.1.1.37). Genes: hemE (EBB45_10240, A0A3N9UEJ9)
  uroporphyrinogen III + 4 H(+) = coproporphyrinogen III + 4 CO2 [RHEA:19865]
